Organism: Candidatus Pantoea floridensis. Proteins placed by automatic annotation (unreviewed entries).

Sub-pathway: glycolate from 2-phosphoglycolate
Step 1 of 1: phosphoglycolate phosphatase (EC 3.1.3.18). Genes: SAMN06273570_2162 (A0A286BUF4)
  2-phosphoglycolate + H2O = glycolate + phosphate [RHEA:14369]

Pathway: glycolate biosynthesis (organic acid metabolism) in Candidatus Pantoea floridensis.
